One subsystem of EMBL GEMs Chryseobacterium aquaticum KCTC 12483, a genome-scale metabolic model of Chryseobacterium aquaticum KCTC 12483: 6 reactions and 4 genes.
The model file names no subsystems; reactions are grouped by the subsystem or pathway that their identifiers have in BiGG, VMH, KEGG or MetaCyc, so a group may be only a fragment of its pathway.

- 3-(4-Hydroxyphenyl)pyruvate + O2 -> CO2 + Homogentisate in the cytosol. 4 Hydroxyphenylpyruvateoxygen oxidoreductase (EC 1.13.11.27), encoded by WP_056016820.1.
- O2 + Homogentisate -> H+ + 4 Maleylacetoacetate in the cytosol. Homogentisateoxygen 1 2 oxidoreductase  decyclizing (EC 1.13.11.5), encoded by WP_050379024.1.
- 4 Maleylacetoacetate -> 4 Fumarylacetoacetate in the cytosol. Maleylacetoacetate isomerase (EC 5.2.1.2), no gene assigned.
- H2O + 4 Fumarylacetoacetate -> Acetoacetate + Fumarate + H+ in the cytosol. Fumarylacetoacetase (EC 3.7.1.2), encoded by WP_056016817.1.
- 5-Carboxymethyl-2-hydroxymuconate -> 5-Carboxy-2-oxohept-3-enedioate in the cytosol. 5 carboxymethyl 2 hydroxymuconate delta isomerase (EC 5.3.3.10), no gene assigned.
- 2-Hydroxyhepta-2-4-dienedioate <-> 2-Oxohept-3-ene-1,7-dioate in the cytosol. 2-hydroxyhepta-2,4-diene-1,7-dioate isomerase, encoded by WP_056012983.1.

Genes: WP_056016820.1, WP_056016817.1, WP_050379024.1, WP_056012983.1

Subsystem: Tyrosine metabolism